Organism: Drosophila melanogaster
EC: 2.7.8.1

Reactions catalysed:
CDP-Choline => PC(16:0/16:0) + DG(16:0/16:0/0:0)

Enzyme or complex: Cholinephosphotransferase 1 (Bb in a boxcar, isoform B, bbc, UniProt A1Z9E0)